Organism: Halorientalis IM1011, genome GCF_001989615.1 (Euryarchaeota); 18 of 33 orthologous groups of one pathway present.

- RplA, Ribosomal protein L1 (COG0081): BV210_RS14255 (WP_077207294.1, 212 aa)
- RplB, Ribosomal protein L2 (COG0090): BV210_RS12945 (WP_077207047.1, 243 aa)
- RplC, Ribosomal protein L3 (COG0087): BV210_RS12930 (WP_077207044.1, 338 aa)
- RplD, Ribosomal protein L4 (COG0088): BV210_RS12935 (WP_077207045.1, 247 aa)
- RplE, Ribosomal protein L5 (COG0094): BV210_RS12995 (WP_077207057.1, 177 aa)
- RplF, Ribosomal protein L6P/L9E (COG0097): BV210_RS13010 (WP_077207060.1, 178 aa)
- RplJ, Ribosomal protein L10 (COG0244): BV210_RS14250 (WP_077207293.1, 348 aa)
- RplK, Ribosomal protein L11 (COG0080): BV210_RS14260 (WP_077207295.1, 160 aa)
- RplM, Ribosomal protein L13 (COG0102): BV210_RS01135 (WP_077204866.1, 145 aa)
- RplN, Ribosomal protein L14 (COG0093): BV210_RS12980 (WP_077207054.1, 132 aa)
- RplO, Ribosomal protein L15 (COG0200): BV210_RS13040 (WP_077207065.1, 169 aa)
- RplP, Ribosomal protein L16/L10AE (COG0197): BV210_RS06825 (WP_077205910.1, 176 aa)
- RplR, Ribosomal protein L18 (COG0256): BV210_RS13025 (WP_077207062.1, 185 aa)
- RplV, Ribosomal protein L22 (COG0091): BV210_RS12955 (WP_077207049.1, 153 aa)
- RplW, Ribosomal protein L23 (COG0089): BV210_RS12940 (WP_077207046.1, 84 aa)
- RplX, Ribosomal protein L24 (COG0198): BV210_RS12985 (WP_077207055.1, 120 aa)
- RpmC, Ribosomal protein L29 (COG0255): BV210_RS12965 (WP_077207051.1, 70 aa)
- RpmD, Ribosomal protein L30/L7E (COG1841): BV210_RS13035 (WP_077207064.1, 154 aa)
Not found in this genome: RplI (COG0359), RplL (COG0222), RplQ (COG0203), RplS (COG0335), RplT (COG0292), RplU (COG0261), RplY (COG1825), RpmA (COG0211), RpmB (COG0227), RpmE (COG0254), RpmF (COG0333), RpmG (COG0267), RpmH (COG0230), RpmI (COG0291), RpmJ (COG0257)

Pathway or system: Ribosome 50S subunit.
